Organism: Bifidobacterium myosotis. Proteins placed by automatic annotation (unreviewed entries).

Sub-pathway: dUMP from dCTP
Step 1 of 1: dCTP deaminase (dUMP-forming) (EC 3.5.4.30). Genes: dcd (BMYO_1573, A0A261FIJ8)
  dCTP + 2 H2O = dUMP + NH4(+) + diphosphate [RHEA:19205]

Sub-pathway: dUMP from dCTP (dUTP route)
Step 2 of 2: dUTP diphosphatase (EC 3.6.1.23). Genes: dut (BMYO_1739, A0A261FH64)
  dUTP + H2O = dUMP + diphosphate + H(+) [RHEA:10248]

Pathway: dUMP biosynthesis (pyrimidine metabolism) in Bifidobacterium myosotis.
